EMBL GEMs Aliifodinibius roseus DSM 21986: Amino Acid Metabolism
Organism: Aliifodinibius roseus DSM 21986
8 reactions and 5 genes.
The model file names no subsystems; reactions are grouped by the subsystem or pathway that their identifiers have in BiGG, VMH, KEGG or MetaCyc, so a group may be only a fragment of its pathway.

1. L-alanine dehydrogenase, EC 1.4.1.1
   L-Alanine + H2O + NAD+ => H+ + NADH + Ammonium + Pyruvate  (cytosol)
   Genes: WP_073066517.1

2. Citramalate synthase
   Acetyl-CoA + H2O + Pyruvate => CoA + H+ + Citramalate  (cytosol)
   Genes: WP_073067285.1

3. Citramalate dehydratase
   Citramalate <=> H2O + Citraconate  (cytosol)

4. 3-methylmalate hydratase, EC 4.2.1.35
   H2O + Citraconate <=> D-erythro-3-Methylmalate  (cytosol)

5. 3-methylmalate dehydrogenase, EC 1.1.1
   NAD+ + D-erythro-3-Methylmalate => H+ + NADH + 2-methyl-3-oxosuccinate  (cytosol)
   Genes: WP_073067276.1

6. 2-methyl-3-oxosuccinate decarboxylation, EC 4.1.1.3
   H+ + 2-methyl-3-oxosuccinate => 2-Oxobutanoate + CO2  (cytosol)
   Genes: none (spontaneous)

7. Ornithine transacetylase, EC 2.3.1.35
   N2-Acetyl-L-ornithine + L-Glutamate <=> N-Acetyl-L-glutamate + Ornithine  (cytosol)
   Genes: WP_073067072.1 or WP_073067235.1

8. Phosphoserine:homoserine phosphotransferase
   L-Homoserine + O-Phospho-L-serine => O-Phospho-L-homoserine + L-Serine  (cytosol)